Glutathione biosynthesis in Verticillium dahliae VdLs.17

Class: Sulfur metabolism. Proteins placed by automatic annotation (unreviewed entries).

Sub-pathway: glutathione from L-cysteine and L-glutamate
Step 1 of 2: glutamate--cysteine ligase (EC 6.3.2.2). Genes: VDAG_00135 (G2WRF2)
  L-cysteine + L-glutamate + ATP = gamma-L-glutamyl-L-cysteine + ADP + phosphate + H(+) [RHEA:13285]
Step 2 of 2: glutathione synthase (EC 6.3.2.3). Genes: VDAG_06340 (G2X782)
  gamma-L-glutamyl-L-cysteine + glycine + ATP = glutathione + ADP + phosphate + H(+) [RHEA:13557]

Not placed at a step:
Other members. Genes: VDAG_08546 (G2XEG1)
